Transport, extracellular in Streptococcus uberis 0140J (part 1 of 3)
Subsystem of AGORA2 Streptococcus uberis 0140J, a genome-scale metabolic model of Streptococcus uberis 0140J, version 2.01. It holds 486 reactions and 127 genes.

1. Glucuronate transport in via proton symport (in),1-hydroxy S-ibuprofen-glucuronide (1HIBUPGLU_St2)
   1-hydroxy S-ibuprofen-glucuronide [extracellular space] + H+ [extracellular space] -> 1-hydroxy S-ibuprofen-glucuronide [cytosol] + H+ [cytosol]

2. beta-glucuronidase reaction product export,1-hydroxy S-ibuprofen (1HIBUP_Ste)
   1-hydroxy S-ibuprofen [cytosol] -> 1-hydroxy S-ibuprofen [extracellular space]

3. Glucuronate transport in via proton symport 1-OH-midazolam-glucuronide (1HMDGLUCt2)
   1-OH-midazolam-glucuronide [extracellular space] + H+ [extracellular space] -> 1-OH-midazolam-glucuronide [cytosol] + H+ [cytosol]

4. beta-glucuronidase reaction product export 1-OH-midazolam (1OHMDZte)
   1-OH-midazolam [cytosol] -> 1-OH-midazolam [extracellular space]

5. 2-Demethylmenaquinone 8 uptake via ABC transporter (2DMMQ8abc)
   2-Demethylmenaquinone 8 [extracellular space] + ATP [cytosol] + H2O [cytosol] -> 2-Demethylmenaquinone 8 [cytosol] + ADP [cytosol] + H+ [cytosol] + phosphate [cytosol]

6. Glucuronate transport in via proton symport 2-hydroxy-atorvastatin-acyl-glucuronide (2HATVACIDGLUCt2)
   2-hydroxy-atorvastatin-acyl-glucuronide [extracellular space] + H+ [extracellular space] -> 2-hydroxy-atorvastatin-acyl-glucuronide [cytosol] + H+ [cytosol]

7. beta-glucuronidase reaction product export 2-hydroxy-atorvastatin-acid / ortho-hydroxy-atorvastatin acid (2HATVACIDte)
   2-hydroxy-atorvastatin-acid / ortho-hydroxy-atorvastatin acid [cytosol] -> 2-hydroxy-atorvastatin-acid / ortho-hydroxy-atorvastatin acid [extracellular space]

8. Glucuronate transport in via proton symport 2-hydroxy-atorvastatin-lactone-glucuronide (2HATVLACGLUCt2)
   2-hydroxy-atorvastatin-lactone-glucuronide [extracellular space] + H+ [extracellular space] -> 2-hydroxy-atorvastatin-lactone-glucuronide [cytosol] + H+ [cytosol]

9. beta-glucuronidase reaction product export 2-hydroxy-atorvastatin-lactone / ortho-hydroxy-atorvastatin lactone (2HATVLACte)
   2-hydroxy-atorvastatin-lactone / ortho-hydroxy-atorvastatin lactone [cytosol] -> 2-hydroxy-atorvastatin-lactone / ortho-hydroxy-atorvastatin lactone [extracellular space]

10. Glucuronate transport in via proton symport (in),2-hydroxy S-ibuprofen-glucuronide (2HIBUPGLU_St2)
   2-hydroxy S-ibuprofen-glucuronide [extracellular space] + H+ [extracellular space] -> 2-hydroxy S-ibuprofen-glucuronide [cytosol] + H+ [cytosol]

11. beta-glucuronidase reaction product export,2-hydroxy-S-ibuprofen (2HIBUP_Ste)
   2-hydroxy-S-ibuprofen [cytosol] -> 2-hydroxy-S-ibuprofen [extracellular space]

12. Glucuronate transport in via proton symport 2-Hydroxy Carbamazepine Glucuronide (2OH_CBZ_GLCt2)
   2-Hydroxy Carbamazepine Glucuronide [extracellular space] + H+ [extracellular space] -> 2-Hydroxy Carbamazepine Glucuronide [cytosol] + H+ [cytosol]

13. beta-glucuronidase reaction product export 2-Hydroxycarbamazepine (2OH_CBZte)
   2-Hydroxycarbamazepine [cytosol] -> 2-Hydroxycarbamazepine [extracellular space]

14. Glucuronate transport in via proton symport 2-Hydroxymetronidazole Glucuronide (2OH_MTZ_GLCt2)
   2-Hydroxymetronidazole Glucuronide [extracellular space] + H+ [extracellular space] -> 2-Hydroxymetronidazole Glucuronide [cytosol] + H+ [cytosol]

15. beta-glucuronidase reaction product export 2-Hydroxymetronidazole (2OH_MTZte)
   2-Hydroxymetronidazole [cytosol] -> 2-Hydroxymetronidazole [extracellular space]

16. L-Dopa transport in via proton symport (34DHPHEt2)
   L-dopa [extracellular space] + H+ [extracellular space] -> L-dopa [cytosol] + H+ [cytosol]

17. Glucuronate transport in via proton symport (in),3-hydroxy S-ibuprofen-glucuronide (3HIBUPGLU_St2)
   3-hydroxy S-ibuprofen-glucuronide [extracellular space] + H+ [extracellular space] -> 3-hydroxy S-ibuprofen-glucuronide [cytosol] + H+ [cytosol]

18. beta-glucuronidase reaction product export,3-hydroxy S-ibuprofen (3HIBUP_Ste)
   3-hydroxy S-ibuprofen [cytosol] -> 3-hydroxy S-ibuprofen [extracellular space]

19. beta-glucuronidase reaction product export 3-methoxy-acetaminophen (3MEACMPte)
   3-methoxy-acetaminophen [cytosol] -> 3-methoxy-acetaminophen [extracellular space]

20. 3-Methyl-2-oxopentanoate transport via proton symport reversible (3MOPt2r)
   3-methyl-2-oxopentanoate [extracellular space] + H+ [extracellular space] <-> 3-methyl-2-oxopentanoate [cytosol] + H+ [cytosol]

21. Glucuronate transport in via proton symport 3-Hydroxy Carbamazepine Glucuronide (3OH_CBZ_GLCt2)
   3-Hydroxy Carbamazepine Glucuronide [extracellular space] + H+ [extracellular space] -> 3-Hydroxy Carbamazepine Glucuronide [cytosol] + H+ [cytosol]

22. beta-glucuronidase reaction product export 3-Hydroxycarbamazepine (3OH_CBZte)
   3-Hydroxycarbamazepine [cytosol] -> 3-Hydroxycarbamazepine [extracellular space]

23. Glucuronate transport in via proton symport 3-Hydroxydesloratadine Glucuronide (3OH_DLOR_GLCt2)
   3-Hydroxydesloratadine Glucuronide [extracellular space] + H+ [extracellular space] -> 3-Hydroxydesloratadine Glucuronide [cytosol] + H+ [cytosol]

24. beta-glucuronidase reaction product export 3-Hydroxydesloratadine (3OH_DLORte)
   3-Hydroxydesloratadine [cytosol] -> 3-Hydroxydesloratadine [extracellular space]

25. Glucuronate transport in via proton symport 3-Hydroxy N-Desethylamiodarone Glucuronide (3-Hydroxy_MDEA_Glc) (M15) (3OH_MDEA_GLCt2)
   3-Hydroxy N-Desethylamiodarone Glucuronide (3-Hydroxy_MDEA_Glc) (M15) [extracellular space] + H+ [extracellular space] -> 3-Hydroxy N-Desethylamiodarone Glucuronide (3-Hydroxy_MDEA_Glc) (M15) [cytosol] + H+ [cytosol]

26. beta-glucuronidase reaction product export 3-Hydroxy N-Desethylamiodarone (3-Hydroxy_MDEA) (M8) (3OH_MDEAte)
   3-Hydroxy N-Desethylamiodarone (3-Hydroxy_MDEA) (M8) [cytosol] -> 3-Hydroxy N-Desethylamiodarone (3-Hydroxy_MDEA) (M8) [extracellular space]

27. Glucuronate transport in via proton symport 3-Hydroxymorphinan O-Glucuronide (3OH_MXN_GLCt2)
   3-Hydroxymorphinan O-Glucuronide [extracellular space] + H+ [extracellular space] -> 3-Hydroxymorphinan O-Glucuronide [cytosol] + H+ [cytosol]

28. beta-glucuronidase reaction product export 3-Hydroxymorphinan (3OH_MXNte)
   3-Hydroxymorphinan [cytosol] -> 3-Hydroxymorphinan [extracellular space]

29. 4-aminobenzoic acid transport via proton symport (4ABZt2)
   4-Aminobenzoate [extracellular space] + H+ [extracellular space] -> 4-Aminobenzoate [cytosol] + H+ [cytosol]

30. Glucuronate transport in via proton symport 4-Dehydroxytempol 1-O-Glucuronide (4DH_TPNO_1GLCt2)
   4-Dehydroxytempol 1-O-Glucuronide [extracellular space] + H+ [extracellular space] -> 4-Dehydroxytempol 1-O-Glucuronide [cytosol] + H+ [cytosol]

31. beta-glucuronidase reaction product export 4-Dehydroxytempol (4DH_TPNOte)
   4-Dehydroxytempol [cytosol] -> 4-Dehydroxytempol [extracellular space]

32. Glucuronate transport in via proton symport 4-OH-midazolam-glucuronide (4HMDGLUCt2)
   4-OH-midazolam-glucuronide [extracellular space] + H+ [extracellular space] -> 4-OH-midazolam-glucuronide [cytosol] + H+ [cytosol]

33. beta-glucuronidase reaction product export 4-OH-midazolam (4OHMDZte)
   4-OH-midazolam [cytosol] -> 4-OH-midazolam [extracellular space]

34. Glucuronate transport in via proton symport 4-Hydroxydiclofenac Glucuronide (4OH_DCF_GLCt2)
   4-Hydroxydiclofenac Glucuronide [extracellular space] + H+ [extracellular space] -> 4-Hydroxydiclofenac Glucuronide [cytosol] + H+ [cytosol]

35. beta-glucuronidase reaction product export 4-Hydroxydiclofenac (4OH_DCFte)
   4-Hydroxydiclofenac [cytosol] -> 4-Hydroxydiclofenac [extracellular space]

36. Glucuronate transport in via proton symport 4-Hydroxybenzyl Ketoprofen Glucuronide (4OH_KP_GLCt2)
   4-Hydroxybenzyl Ketoprofen Glucuronide [extracellular space] + H+ [extracellular space] -> 4-Hydroxybenzyl Ketoprofen Glucuronide [cytosol] + H+ [cytosol]

37. beta-glucuronidase reaction product export 4-Hydroxybenzyl Ketoprofen (4OH_KPte)
   4-Hydroxybenzyl Ketoprofen [cytosol] -> 4-Hydroxybenzyl Ketoprofen [extracellular space]

38. Glucuronate transport in via proton symport 4-Hydroxy Levamisole Glucuronide (4OH_LEVOLE_GLCt2)
   4-Hydroxy Levamisole Glucuronide [extracellular space] + H+ [extracellular space] -> 4-Hydroxy Levamisole Glucuronide [cytosol] + H+ [cytosol]

39. beta-glucuronidase reaction product export 4-Hydroxy Levamisole (M1) (4OH_LEVOLEte)
   4-Hydroxy Levamisole (M1) [cytosol] -> 4-Hydroxy Levamisole (M1) [extracellular space]

40. Glucuronate transport in via proton symport 4-Hydroxymethamphetamine Glucuronide (4OH_METH_GLCt2)
   4-Hydroxymethamphetamine Glucuronide [extracellular space] + H+ [extracellular space] -> 4-Hydroxymethamphetamine Glucuronide [cytosol] + H+ [cytosol]

41. beta-glucuronidase reaction product export 4-Hydroxymethamphetamine (4OH_METHte)
   4-Hydroxymethamphetamine [cytosol] -> 4-Hydroxymethamphetamine [extracellular space]

42. Glucuronate transport in via proton symport 4-Hydroxypropranolol Glucuronide (4OH_PROPL_GLCt2)
   4-Hydroxypropranolol Glucuronide [extracellular space] + H+ [extracellular space] -> 4-Hydroxypropranolol Glucuronide [cytosol] + H+ [cytosol]

43. beta-glucuronidase reaction product export 4-Hydroxypropanolol (4OH_PROPLte)
   4-Hydroxypropanolol [cytosol] -> 4-Hydroxypropanolol [extracellular space]

44. Glucuronate transport in via proton symport 4-Hydroxy Triazolam Glucuronide (4OH_TRZ_GLCt2)
   4-Hydroxy Triazolam Glucuronide [extracellular space] + H+ [extracellular space] -> 4-Hydroxy Triazolam Glucuronide [cytosol] + H+ [cytosol]

45. beta-glucuronidase reaction product export 4-Hydroxytriazolam (4OH_TRZte)
   4-Hydroxytriazolam [cytosol] -> 4-Hydroxytriazolam [extracellular space]

46. Glucuronate transport in via proton symport 4-Hydroxyvoriconazole Glucuronide (4OH_VCZ_GLCt2)
   4-Hydroxyvoriconazole Glucuronide [extracellular space] + H+ [extracellular space] -> 4-Hydroxyvoriconazole Glucuronide [cytosol] + H+ [cytosol]

47. beta-glucuronidase reaction product export 4-Hydroxyvoriconazole (4OH_VCZte)
   4-Hydroxyvoriconazole [cytosol] -> 4-Hydroxyvoriconazole [extracellular space]

48. L-Dopa transport in via proton symport (5HTRPt2)
   5-hydroxy-L-tryptophan [extracellular space] + H+ [extracellular space] -> 5-hydroxy-L-tryptophan [cytosol] + H+ [cytosol]

49. Glucuronate transport in via proton symport 5-hydroxy-fluvastatin-glucuronide (5OHFVSGLUt2)
   5-hydroxy-fluvastatin-glucuronide [extracellular space] + H+ [extracellular space] -> 5-hydroxy-fluvastatin-glucuronide [cytosol] + H+ [cytosol]

50. beta-glucuronidase reaction product export 5-hydroxy-fluvastatin (5OHFVSte)
   5-hydroxy-fluvastatin [cytosol] -> 5-hydroxy-fluvastatin [extracellular space]

51. Glucuronate transport in via proton symport 5-Hydroxy-Sulfapyridine-O-Glucuronide (5OH_SULFP_GLCt2)
   5-Hydroxy-Sulfapyridine-O-Glucuronide [extracellular space] + H+ [extracellular space] -> 5-Hydroxy-Sulfapyridine-O-Glucuronide [cytosol] + H+ [cytosol]

52. beta-glucuronidase reaction product export 5-Hydroxy-Sulfapyridine (5OH_SULFPte)
   5-Hydroxy-Sulfapyridine [cytosol] -> 5-Hydroxy-Sulfapyridine [extracellular space]

53. Glucuronate transport in via proton symport 6-beta-OH-gliclazide-glucuronide (6BHGLZGLCt2)
   6-beta-OH-gliclazide-glucuronide [extracellular space] + H+ [extracellular space] -> 6-beta-OH-gliclazide-glucuronide [cytosol] + H+ [cytosol]

54. beta-glucuronidase reaction product export 6-beta-OH-gliclazide (6BHGLZte)
   6-beta-OH-gliclazide [cytosol] -> 6-beta-OH-gliclazide [extracellular space]

55. Glucuronate transport in via proton symport 6-hydroxy-fluvastatin-glucuronide (6OHFVSGLUt2)
   6-hydroxy-fluvastatin-glucuronide [extracellular space] + H+ [extracellular space] -> 6-hydroxy-fluvastatin-glucuronide [cytosol] + H+ [cytosol]

56. beta-glucuronidase reaction product export 6-hydroxy-fluvastatin (6OHFVSte)
   6-hydroxy-fluvastatin [cytosol] -> 6-hydroxy-fluvastatin [extracellular space]

57. Glucuronate transport in via proton symport (in),7-beta-OH-gliclazide-glucuronide (7BHGLZGLCt2)
   7-beta-OH-gliclazide-glucuronide [extracellular space] + H+ [extracellular space] -> 7-beta-OH-gliclazide-glucuronide [cytosol] + H+ [cytosol]

58. beta-glucuronidase reaction product export,7-beta-OH-gliclazide (7BHGLZte)
   7-beta-OH-gliclazide [cytosol] -> 7-beta-OH-gliclazide [extracellular space]

59. Glucuronate transport in via proton symport 7-hydroxy-Efavirenz Glucuronide (7OH_EFV_GLCt2)
   7-hydroxy-Efavirenz Glucuronide [extracellular space] + H+ [extracellular space] -> 7-hydroxy-Efavirenz Glucuronide [cytosol] + H+ [cytosol]

60. beta-glucuronidase reaction product export 7-hydroxy-Efavirenz (7OH_EFVte)
   7-hydroxy-Efavirenz [cytosol] -> 7-hydroxy-Efavirenz [extracellular space]

61. Glucuronate transport in via proton symport 8 14-Dihydroxyefavirenz Glucuronide (814DIOH_EFV_GLCt2)
   8,14-Dihydroxyefavirenz Glucuronide [extracellular space] + H+ [extracellular space] -> 8,14-Dihydroxyefavirenz Glucuronide [cytosol] + H+ [cytosol]

62. beta-glucuronidase reaction product export 8 14-Dihydroxyefavirenz (814DIOH_EFVte)
   8,14-Dihydroxyefavirenz [cytosol] -> 8,14-Dihydroxyefavirenz [extracellular space]

63. Glucuronate transport in via proton symport 8-hydroxy-Efavirenz Glucuronide (8OH_EFV_GLCt2)
   8-hydroxy-Efavirenz Glucuronide [extracellular space] + H+ [extracellular space] -> 8-hydroxy-Efavirenz Glucuronide [cytosol] + H+ [cytosol]

64. beta-glucuronidase reaction product export 8-hydroxy-Efavirenz (8OH_EFVte)
   8-hydroxy-Efavirenz [cytosol] -> 8-hydroxy-Efavirenz [extracellular space]

65. Acetaldehyde Reversible Transport (ACALDt)
   Acetaldehyde [extracellular space] <-> Acetaldehyde [cytosol]

66. N-acetylglucosamine transport via proton symport irreversible (ACGAMt2)
   N-acetyl-D-glucosamine [extracellular space] + H+ [extracellular space] -> N-acetyl-D-glucosamine [cytosol] + H+ [cytosol]

67. N-Acetyl-D-glucosamine transport via PEP:Pyr PTS (ACGApts), EC 2.7.1.69
   N-acetyl-D-glucosamine [extracellular space] + Phosphoenolpyruvate [cytosol] -> N-acetyl-D-glucosamine 6-phosphate(2-) [cytosol] + Pyruvate [cytosol]
   Genes: unknown gene and g.405.peg.635 and unknown genes

68. Glucuronate transport in via proton symport Acetaminophen glucuronide (ACMPGLUt2)
   Acetaminophen glucuronide [extracellular space] + H+ [extracellular space] -> Acetaminophen glucuronide [cytosol] + H+ [cytosol]

69. Glucuronate transport in via proton symport Acetaminophen Glucuronide (ACMP_GLCt2)
   Acetaminophen Glucuronide [extracellular space] + H+ [extracellular space] -> Acetaminophen Glucuronide [cytosol] + H+ [cytosol]

70. beta-glucuronidase reaction product export Acetaminophen (ACMPte)
   acetaminophen/ paracetamol [cytosol] -> acetaminophen/ paracetamol [extracellular space]

71. R acetoin diffusion (ACTNdiff)
   (R)-Acetoin [extracellular space] <-> (R)-Acetoin [cytosol]

72. Glucuronate transport in via proton symport Acetyl 4-Aminobenzoylglycine Glucuronide (AC_AMN_B_GLY_GLCt2)
   Acetyl 4-Aminobenzoylglycine Glucuronide [extracellular space] + H+ [extracellular space] -> Acetyl 4-Aminobenzoylglycine Glucuronide [cytosol] + H+ [cytosol]

73. beta-glucuronidase reaction product export Acetyl 4-Aminobenzoylglycine (AC_AMN_B_GLYte)
   Acetyl 4-Aminobenzoylglycine [cytosol] -> Acetyl 4-Aminobenzoylglycine [extracellular space]

74. acetate transporter (ACtr)
   Acetate [extracellular space] <-> Acetate [cytosol]

75. adenine transport in via proton symport (ADEt2)
   Adenine [extracellular space] + H+ [extracellular space] -> Adenine [cytosol] + H+ [cytosol]

76. Adenosylcobalamin transport via ABC system (ADOCBLabc)
   Adenosylcobalamin [extracellular space] + ATP [cytosol] + H2O [cytosol] -> Adenosylcobalamin [cytosol] + ADP [cytosol] + H+ [cytosol] + phosphate [cytosol]
   Genes: 218495.5.570_58.peg

77. L-alanyl-L-aspartate transport via ABC system (ALAASPabc)
   L-alanyl-L-aspartate [extracellular space] + ATP [cytosol] + H2O [cytosol] -> ADP [cytosol] + L-alanyl-L-aspartate [cytosol] + H+ [cytosol] + phosphate [cytosol]
   Genes: g.405.peg.786 or g.405.peg.495 or g.405.peg.880 or (g.405.peg.728 or g.405.peg.1698)

78. L-alanyl-L-glutamine transport via ABC system (ALAGLNabc)
   L-alanyl-L-glutamine [extracellular space] + ATP [cytosol] + H2O [cytosol] -> ADP [cytosol] + L-alanyl-L-glutamine [cytosol] + H+ [cytosol] + phosphate [cytosol]
   Genes: g.405.peg.786 or g.405.peg.495 or g.405.peg.880 or (g.405.peg.1698 or g.405.peg.728)

79. L-alanyl-L-glutamate transport via ABC system (ALAGLUabc)
   L-alanyl-L-glutamate [extracellular space] + ATP [cytosol] + H2O [cytosol] -> ADP [cytosol] + L-alanyl-L-glutamate [cytosol] + H+ [cytosol] + phosphate [cytosol]
   Genes: g.405.peg.786 or g.405.peg.495 or g.405.peg.880 or (g.405.peg.728 or g.405.peg.1698)

80. L-alanylglycine transport via ABC system (ALAGLYabc)
   L-alanylglycine [extracellular space] + ATP [cytosol] + H2O [cytosol] -> ADP [cytosol] + L-alanylglycine [cytosol] + H+ [cytosol] + phosphate [cytosol]
   Genes: g.405.peg.786 or g.405.peg.495 or g.405.peg.880 or (g.405.peg.1698 or g.405.peg.728)

81. L-alanyl-L-histidine transport via ABC system (ALAHISabc)
   L-alanyl-L-histidine [extracellular space] + ATP [cytosol] + H2O [cytosol] -> ADP [cytosol] + L-alanyl-L-histidine [cytosol] + H+ [cytosol] + phosphate [cytosol]
   Genes: g.405.peg.786 or g.405.peg.495 or g.405.peg.880 or (g.405.peg.1698 or g.405.peg.728)

82. L-alanyl-L-leucine transport via ABC system (ALALEUabc)
   L-alanyl-L-leucine [extracellular space] + ATP [cytosol] + H2O [cytosol] -> ADP [cytosol] + L-alanyl-L-leucine [cytosol] + H+ [cytosol] + phosphate [cytosol]
   Genes: g.405.peg.786 or g.405.peg.495 or g.405.peg.880 or (g.405.peg.1698 or g.405.peg.728)

83. L-alanyl-L-threonine transport via ABC system (ALATHRabc)
   L-alanyl-L-threonine [extracellular space] + ATP [cytosol] + H2O [cytosol] -> ADP [cytosol] + L-alanyl-L-threonine [cytosol] + H+ [cytosol] + phosphate [cytosol]
   Genes: g.405.peg.786 or g.405.peg.495 or g.405.peg.880 or (g.405.peg.728 or g.405.peg.1698)

84. L-Alanine Reversible Transport via Proton Symport (ALAt2r)
   L-alanine [extracellular space] + H+ [extracellular space] <-> L-alanine [cytosol] + H+ [cytosol]

85. Glucuronate transport in via proton symport 4-Hydroxyalprazolam Glucuronide (ALPZ_4OH_GLCt2)
   4-Hydroxyalprazolam Glucuronide [extracellular space] + H+ [extracellular space] -> 4-Hydroxyalprazolam Glucuronide [cytosol] + H+ [cytosol]

86. beta-glucuronidase reaction product export 4-Hydroxyalprazolam (ALPZ_4OHte)
   4-Hydroxyalprazolam [cytosol] -> 4-Hydroxyalprazolam [extracellular space]

87. Glucuronate transport in via proton symport Alpha-Hydroxyalprazolam Glucuronide (ALPZ_AOH_GLCt2)
   Alpha-Hydroxyalprazolam Glucuronide [extracellular space] + H+ [extracellular space] -> Alpha-Hydroxyalprazolam Glucuronide [cytosol] + H+ [cytosol]

88. beta-glucuronidase reaction product export Alpha-Hydroxyalprazolam (ALPZ_AOHte)
   Alpha-Hydroxyalprazolam [cytosol] -> Alpha-Hydroxyalprazolam [extracellular space]

89. Glucuronate transport in via proton symport Desmethylalfentanil Glucuronide (AM14 Glucuronide) (AM14_GLCt2)
   Desmethylalfentanil Glucuronide (AM14 Glucuronide) [extracellular space] + H+ [extracellular space] -> Desmethylalfentanil Glucuronide (AM14 Glucuronide) [cytosol] + H+ [cytosol]

90. beta-glucuronidase reaction product export Desmethylalfentanil (AM14) (AM14te)
   Desmethylalfentanil (AM14) [cytosol] -> Desmethylalfentanil (AM14) [extracellular space]

91. beta-glucuronidase reaction product export AM1c (cyclosporine) (AM1CCSte)
   AM1c (cyclosporine) [cytosol] -> AM1c (cyclosporine) [extracellular space]

92. Glucuronate transport in via proton symport AM1c-glucuronide (cyclosporine) (AM1CGLCt2)
   AM1c-glucuronide (cyclosporine) [extracellular space] + H+ [extracellular space] -> AM1c-glucuronide (cyclosporine) [cytosol] + H+ [cytosol]

93. Glucuronate transport in via proton symport N-(4-Hydroxyphenyl)Propanamide Glucuronide (AM5 Glucuronide) (AM5_GLCt2)
   N-(4-Hydroxyphenyl)Propanamide Glucuronide (AM5 Glucuronide) [extracellular space] + H+ [extracellular space] -> N-(4-Hydroxyphenyl)Propanamide Glucuronide (AM5 Glucuronide) [cytosol] + H+ [cytosol]

94. beta-glucuronidase reaction product export N-(4-Hydroxyphenyl)Propanamide (AM5) (AM5te)
   N-(4-Hydroxyphenyl)Propanamide (AM5) [cytosol] -> N-(4-Hydroxyphenyl)Propanamide (AM5) [extracellular space]

95. Glucuronate transport in via proton symport Desmethylnoralfentanil Glucuronide (AM6 Glucuronide) (AM6_GLCt2)
   Desmethylnoralfentanil Glucuronide (AM6 Glucuronide) [extracellular space] + H+ [extracellular space] -> Desmethylnoralfentanil Glucuronide (AM6 Glucuronide) [cytosol] + H+ [cytosol]

96. beta-glucuronidase reaction product export Desmethylnoralfentanil (AM6) (AM6te)
   Desmethylnoralfentanil (AM6) [cytosol] -> Desmethylnoralfentanil (AM6) [extracellular space]

97. Glucuronate transport in via proton symport Carboxylamiodarone Glucuronide (M19) (AMIO_C_GLCt2)
   Carboxylamiodarone Glucuronide (M19) [extracellular space] + H+ [extracellular space] -> Carboxylamiodarone Glucuronide (M19) [cytosol] + H+ [cytosol]

98. beta-glucuronidase reaction product export Carboxylamiodarone (M12) (AMIO_Cte)
   Carboxylamiodarone (M12) [cytosol] -> Carboxylamiodarone (M12) [extracellular space]

99. Glucuronate transport in via proton symport Amiodarone Glucuronide (M16) (AMIO_GLCt2)
   Amiodarone Glucuronide (M16) [extracellular space] + H+ [extracellular space] -> Amiodarone Glucuronide (M16) [cytosol] + H+ [cytosol]

100. beta-glucuronidase reaction product export Amiodarone (AMIOte)
   Amiodarone [cytosol] -> Amiodarone [extracellular space]

101. Glucuronate transport in via proton symport Amantadine M6 Glucuronide (AMNTD_M6_GLCt2)
   Amantadine M6 Glucuronide [extracellular space] + H+ [extracellular space] -> Amantadine M6 Glucuronide [cytosol] + H+ [cytosol]

102. beta-glucuronidase reaction product export Oxidation Product Of M3 M6 (AMNTD_M6te)
   Oxidation Product Of M3 M6 [cytosol] -> Oxidation Product Of M3 M6 [extracellular space]

103. Glucuronate transport in via proton symport 4-Aminobenzoylglycine Glucuronide (AMN_B_GLY_GLCt2)
   4-Aminobenzoylglycine Glucuronide [extracellular space] + H+ [extracellular space] -> 4-Aminobenzoylglycine Glucuronide [cytosol] + H+ [cytosol]

104. beta-glucuronidase reaction product export 4-Aminobenzoylglycine (AMN_B_GLYte)
   4-Aminobenzoylglycine [cytosol] -> 4-Aminobenzoylglycine [extracellular space]

105. arbutin transport via PEP:Pyr PTS (ARBTpts)
   Arbutin [extracellular space] + Phosphoenolpyruvate [cytosol] -> Arbutin 6-phosphate [cytosol] + Pyruvate [cytosol]
   Genes: g.405.peg.1363 and g.405.peg.635 and unknown gene and g.405.peg.1363 and g.405.peg.1363

106. L-arabinose transport via ABC system (ARBabc), EC 3.6.3.17
   L-arabinose [extracellular space] + ATP [cytosol] + H2O [cytosol] -> ADP [cytosol] + L-arabinose [cytosol] + H+ [cytosol] + phosphate [cytosol]
   Genes: unknown genes and g.405.peg.1054) or g.405.peg.707

107. L-arginine transport via ABC system (ARGabc), EC 3.6.3.21
   L-arginine [extracellular space] + ATP [cytosol] + H2O [cytosol] -> ADP [cytosol] + L-arginine [cytosol] + H+ [cytosol] + phosphate [cytosol]
   Genes: 218495.5.1249_30.peg

108. Y+Lat2 Utilized Transport (r1667)
   L-arginine [extracellular space] + Ornithine [cytosol] <-> L-arginine [cytosol] + Ornithine [extracellular space]
   Genes: 218495.5.1295.peg

109. L arginine transport in via proton symport (ARGt2)
   L-arginine [extracellular space] + H+ [extracellular space] -> L-arginine [cytosol] + H+ [cytosol]

110. arsenobetaine transport in via ABC system (ARSENBabc)
   Arsenobetaine [extracellular space] + ATP [cytosol] + H2O [cytosol] -> ADP [cytosol] + Arsenobetaine [cytosol] + H+ [cytosol] + phosphate [cytosol]
   Genes: g.405.peg.588 and g.405.peg.588 and g.405.peg.718

111. L-asparagine reversible transport via proton symport (ASNt2r)
   L-asparagine [extracellular space] + H+ [extracellular space] <-> L-asparagine [cytosol] + H+ [cytosol]

112. L-aspartate reversible transport via proton symport (ASPt2r)
   L-aspartate [extracellular space] + H+ [extracellular space] <-> L-aspartate [cytosol] + H+ [cytosol]

113. beta-glucuronidase reaction product export atorvastatin-acid (ATVACIDte)
   atorvastatin-acid [cytosol] -> atorvastatin-acid [extracellular space]

114. Glucuronate transport in via proton symport atorvastatin-acyl-glucuronide / G2 (ATVACYLGLUCt2)
   atorvastatin-acyl-glucuronide / G2 [extracellular space] + H+ [extracellular space] -> atorvastatin-acyl-glucuronide / G2 [cytosol] + H+ [cytosol]

115. Glucuronate transport in via proton symport atorvastatin-ether-glucuronide -G1 (ATVETHGLUCt2)
   atorvastatin-ether-glucuronide -G1 [extracellular space] + H+ [extracellular space] -> atorvastatin-ether-glucuronide -G1 [cytosol] + H+ [cytosol]

116. Glucuronate transport in via proton symport atorvastatin-lactone-ether-glucuronide / G3 (ATVLACGLUCt2)
   atorvastatin-lactone-ether-glucuronide / G3 [extracellular space] + H+ [extracellular space] -> atorvastatin-lactone-ether-glucuronide / G3 [cytosol] + H+ [cytosol]

117. beta-glucuronidase reaction product export atorvastatin-lactone (ATVLACte)
   atorvastatin-lactone [cytosol] -> atorvastatin-lactone [extracellular space]

118. Transport of (R)-3-hydroxybutanoate [extraorganism-cytosol](passive) (BHBtp)
   (R)-3-hydroxybutyrate [extracellular space] <-> (R)-3-hydroxybutyrate [cytosol]
   Genes: g.405.peg.691

119. Glucuronate transport in via proton symport Bis-(P-Hydroxy-Phenyl)-Pyridyl-2-Methane Glucuronide (BHPM_GLCt2)
   Bis-(P-Hydroxy-Phenyl)-Pyridyl-2-Methane Glucuronide [extracellular space] + H+ [extracellular space] -> Bis-(P-Hydroxy-Phenyl)-Pyridyl-2-Methane Glucuronide [cytosol] + H+ [cytosol]

120. beta-glucuronidase reaction product export (Bis-(P-Hydroxyphenyl)-Pyridyl-2-Methane (BHPMte)
   (Bis-(P-Hydroxyphenyl)-Pyridyl-2-Methane [cytosol] -> (Bis-(P-Hydroxyphenyl)-Pyridyl-2-Methane [extracellular space]

121. beta-glucuronidase reaction product export BILR 355 (BILR_355te)
   BILR 355 [cytosol] -> BILR 355 [extracellular space]

122. Glucuronate transport in via proton symport BILR M10 (BILR_M10t2)
   BILR M10 [extracellular space] + H+ [extracellular space] -> BILR M10 [cytosol] + H+ [cytosol]

123. Glucuronate transport in via proton symport BILR M12 (BILR_M12t2)
   BILR M12 [extracellular space] + H+ [extracellular space] -> BILR M12 [cytosol] + H+ [cytosol]

124. beta-glucuronidase reaction product export BILR M14 (BILR_M14te)
   BILR M14 [cytosol] -> BILR M14 [extracellular space]

125. Glucuronate transport in via proton symport BILR M15 (BILR_M15t2)
   BILR M15 [extracellular space] + H+ [extracellular space] -> BILR M15 [cytosol] + H+ [cytosol]

126. Glucuronate transport in via proton symport BILR M16 (BILR_M16t2)
   BILR M16 [extracellular space] + H+ [extracellular space] -> BILR M16 [cytosol] + H+ [cytosol]

127. beta-glucuronidase reaction product export BILR M7 (BILR_M7te)
   BILR M7 [cytosol] -> BILR M7 [extracellular space]

128. Glucuronate transport in via proton symport Bosentan Glucuronide (BSN_GLCt2)
   Bosentan Glucuronide [extracellular space] + H+ [extracellular space] -> Bosentan Glucuronide [cytosol] + H+ [cytosol]

129. beta-glucuronidase reaction product export Bosentan (BSNte)
   Bosentan [cytosol] -> Bosentan [extracellular space]

130. Biotin transport via ABC system (BTNabc)
   ATP [cytosol] + Biotin [extracellular space] + H2O [cytosol] -> ADP [cytosol] + Biotin [cytosol] + H+ [cytosol] + phosphate [cytosol]
   Genes: 218495.5.1667_16.peg

131. Butyrate transport via proton symport (BUTt2)
   Butyrate [extracellular space] + H+ [extracellular space] -> Butyrate [cytosol] + H+ [cytosol]

132. Glucuronate transport in via proton symport Benzoic Acid Glucuronide (BZ_GLCt2)
   Benzoic Acid Glucuronide [extracellular space] + H+ [extracellular space] -> Benzoic Acid Glucuronide [cytosol] + H+ [cytosol]

133. beta-glucuronidase reaction product export Benzoate (BZte)
   benzoate [cytosol] -> benzoate [extracellular space]

134. Glucuronate transport in via proton symport (in),S-carboxy ibuprofen glucuronide (CARIBUPGLU_St2)
   S-carboxy ibuprofen glucuronide [extracellular space] + H+ [extracellular space] -> S-carboxy ibuprofen glucuronide [cytosol] + H+ [cytosol]

135. beta-glucuronidase reaction product export,S-carboxy ibuprofen (CARIBUP_Ste)
   S-carboxy ibuprofen [cytosol] -> S-carboxy ibuprofen [extracellular space]

136. Calcium transport via proton antiport, irreversible (CAt4i)
   calcium(2+) [extracellular space] + H+ [cytosol] -> calcium(2+) [cytosol] + H+ [extracellular space]

137. Glucuronate transport in via proton symport Carbamazepine Glucuronide (CBZ_GLCt2)
   Carbamazepine Glucuronide [extracellular space] + H+ [extracellular space] -> Carbamazepine Glucuronide [cytosol] + H+ [cytosol]

138. beta-glucuronidase reaction product export Carbamazepine (CBZte)
   Carbamazepine [cytosol] -> Carbamazepine [extracellular space]

139. cadmium transport out via ABC system (CD2abc1), EC 3.6.3.3, 3.6.3.46
   ATP [cytosol] + Cadmium [cytosol] + H2O [cytosol] -> ADP [cytosol] + Cadmium [extracellular space] + H+ [cytosol] + phosphate [cytosol]
   Genes: g.405.peg.68

140. Glucuronate transport in via proton symport CD6168 Glucuronide (CD6168_GLCt2)
   CD6168 Glucuronide [extracellular space] + H+ [extracellular space] -> CD6168 Glucuronide [cytosol] + H+ [cytosol]

141. beta-glucuronidase reaction product export CD6168 (CD6168te)
   CD6168 [cytosol] -> CD6168 [extracellular space]

142. cellobiose transport via PEPPyr PTS (CELBpts)
   cellobiose [extracellular space] + Phosphoenolpyruvate [cytosol] -> 6-Phospho-beta-D-glucosyl-(1,4)-D-glucose [cytosol] + Pyruvate [cytosol]
   Genes: ((g.405.peg.349 or g.405.peg.1323 or g.405.peg.37) and (g.405.peg.196 or g.405.peg.1250)) or (g.405.peg.1774 or g.405.peg.76)

143. L-cysteinylglycine transport via ABC system (CGLYabc)
   ATP [cytosol] + L-cysteinylglycine [extracellular space] + H2O [cytosol] -> ADP [cytosol] + L-cysteinylglycine [cytosol] + H+ [cytosol] + phosphate [cytosol]
   Genes: g.405.peg.786 or g.405.peg.495 or g.405.peg.880 or (g.405.peg.1698 or g.405.peg.728)

144. Glucuronate transport in via proton symport Chloramphenicol 3-Glucuronide (CHLPHNCL_GLCt2)
   Chloramphenicol 3-Glucuronide [extracellular space] + H+ [extracellular space] -> Chloramphenicol 3-Glucuronide [cytosol] + H+ [cytosol]

145. choline transport via proton symport, reversible (CHLt2r)
   Choline [extracellular space] + H+ [extracellular space] <-> Choline [cytosol] + H+ [cytosol]

146. Glucuronate transport in via proton symport Carboxycelecoxib Glucuronide (CLCXB_C_GLCt2)
   Carboxycelecoxib Glucuronide [extracellular space] + H+ [extracellular space] -> Carboxycelecoxib Glucuronide [cytosol] + H+ [cytosol]

147. beta-glucuronidase reaction product export Carboxycelecoxib (CLCXB_Cte)
   Carboxycelecoxib [cytosol] -> Carboxycelecoxib [extracellular space]

148. Glucuronate transport in via proton symport Celecoxib Glucuronide (CLCXB_GLCt2)
   Celecoxib Glucuronide [extracellular space] + H+ [extracellular space] -> Celecoxib Glucuronide [cytosol] + H+ [cytosol]

149. beta-glucuronidase reaction product export Celecoxib (CLCXBte)
   Celecoxib [cytosol] -> Celecoxib [extracellular space]

150. beta-glucuronidase reaction product export Clopidogrel Carboxylic Acid (CLOBI_Cte)
   Clopidogrel Carboxylic Acid [cytosol] -> Clopidogrel Carboxylic Acid [extracellular space]

151. Glucuronate transport in via proton symport Clopidogrel Acyl-Beta-D-Glucuronide (CLOBI_GLCt2)
   Clopidogrel Acyl-Beta-D-Glucuronide [extracellular space] + H+ [extracellular space] -> Clopidogrel Acyl-Beta-D-Glucuronide [cytosol] + H+ [cytosol]

152. CO2 Transporter via Diffusion (CO2t)
   CO2 [extracellular space] <-> CO2 [cytosol]

153. cobalt transport in/out via permease (no H+) (COBALTt5)
   Co2+ [cytosol] <-> Co2+ [extracellular space]
   Genes: g.405.peg.370 or g.405.peg.558 or g.405.peg.115

154. beta-glucuronidase reaction product export cerivastatin-M1 (CRVSM1te)
   cerivastatin-M1 [cytosol] -> cerivastatin-M1 [extracellular space]

155. beta-glucuronidase reaction product export cerivastatin-M23 (CRVSM23te)
   cerivastatin-M23 [cytosol] -> cerivastatin-M23 [extracellular space]

156. cytosine transport in via proton symport (CSNt2)
   cytosine [extracellular space] + H+ [extracellular space] -> cytosine [cytosol] + H+ [cytosol]

157. Crotono-betaine ABC transport (CTBTabc)
   ATP [cytosol] + crotonobetaine [extracellular space] + H2O [cytosol] -> ADP [cytosol] + crotonobetaine [cytosol] + H+ [cytosol] + phosphate [cytosol]
   Genes: g.405.peg.588 and g.405.peg.588 and g.405.peg.718

158. Glucuronate transport in via proton symport cerivastatin-M1-glucuronide (CVM1GLUCt2)
   cerivastatin-M1-glucuronide [extracellular space] + H+ [extracellular space] -> cerivastatin-M1-glucuronide [cytosol] + H+ [cytosol]

159. Glucuronate transport in via proton symport cerivastatin-M23-glucuronide (CVM23GLUCt2)
   cerivastatin-M23-glucuronide [extracellular space] + H+ [extracellular space] -> cerivastatin-M23-glucuronide [cytosol] + H+ [cytosol]

160. L-cysteine transport via ABC system (CYSabc), EC 3.6.3.21
   ATP [cytosol] + L-cysteine [extracellular space] + H2O [cytosol] -> ADP [cytosol] + L-cysteine [cytosol] + H+ [cytosol] + phosphate [cytosol]
   Genes: 218495.5.1380_21.peg or 218495.5.1381_20.peg or 218495.5.1382_19.peg or 218495.5.348_19.peg

161. Glucuronate transport in via proton symport Deaminated Amiodarone Glucuronide (M14) (DAA_GLCt2)
   Deaminated Amiodarone Glucuronide (M14) [extracellular space] + H+ [extracellular space] -> Deaminated Amiodarone Glucuronide (M14) [cytosol] + H+ [cytosol]

162. beta-glucuronidase reaction product export Deaminated Amiodarone (M5) (DAAte)
   Deaminated Amiodarone (M5) [cytosol] -> Deaminated Amiodarone (M5) [extracellular space]

163. diacetyl transport out via proton antiport (DACTt3)
   Diacetyl [cytosol] + H+ [extracellular space] -> Diacetyl [extracellular space] + H+ [cytosol]